HMX2: predicted functional interactions
Reactome functional interaction network. Organism: Homo sapiens.

- HMX2 has a predicted functional interaction (classifier score) with FLI1 (0.89), GATA5 (0.89), HMX3 (0.89), HOXB5 (0.89), HOXC13 (0.89), KLF17 (0.89), KLF8 (0.89), PHOX2A (0.90), PITX3 (0.89), RAX2 (0.89).